Organism: Vitis vinifera
Source: GrapeCyc enzyme list, placed on PMN pathways by enzyme name (computationally predicted pathway/genome database)

Steps:
1. UDP-α-D-glucose + cellulose => cellulose + UDP (EC 2.4.1.12)
   enzyme: cellulose synthase, encoded by Vitvi07g01881, Vitvi01g01369, Vitvi12g04123, Vitvi12g04124, Vitvi12g04125, Vitvi12g04127, Vitvi18g01628, Vitvi08g01897, Vitvi01g04261, Vitvi18g04327, Vitvi02g00167, Vitvi10g00613, Vitvi19g00697, Vitvi19g00698, Vitvi19g00700, Vitvi10g02282, Vitvi10g02283, Vitvi10g02284, Vitvi10g02386, Vitvi10g04129, Vitvi10g04131, Vitvi10g04132, Vitvi04g00465, Vitvi13g01731, Vitvi04g02233, Vitvi11g00726, Vitvi19g04314, Vitvi04g04492, Vitvi04g04493, Vitvi04g04494, Vitvi02g01341, Vitvi02g01343, Vitvi02g01344, Vitvi02g01347, Vitvi02g01348, Vitvi02g01349, Vitvi02g01350, Vitvi02g01353, Vitvi02g01355, Vitvi02g04028, Vitvi02g04032, Vitvi02g04033, Vitvi02g04034, Vitvi02g04035, Vitvi02g04036, Vitvi02g04037, Vitvi12g00391, Vitvi12g00395, Vitvi12g00396, Vitvi12g00401, Vitvi02g04287, Vitvi14g01218, Vitvi06g01111, Vitvi16g00519, Vitvi05g00675, Vitvi05g00676, Vitvi05g00681, Vitvi07g00513, Vitvi03g00274, Vitvi07g00665, Vitvi18g00008, Vitvi12g02369, Vitvi12g02371, Vitvi12g02374

Genes (64): Vitvi07g01881, Vitvi01g01369, Vitvi12g04123, Vitvi12g04124, Vitvi12g04125, Vitvi12g04127, Vitvi18g01628, Vitvi08g01897, Vitvi01g04261, Vitvi18g04327, Vitvi02g00167, Vitvi10g00613, Vitvi19g00697, Vitvi19g00698, Vitvi19g00700, Vitvi10g02282, Vitvi10g02283, Vitvi10g02284, Vitvi10g02386, Vitvi10g04129, Vitvi10g04131, Vitvi10g04132, Vitvi04g00465, Vitvi13g01731, Vitvi04g02233, Vitvi11g00726, Vitvi19g04314, Vitvi04g04492, Vitvi04g04493, Vitvi04g04494, Vitvi02g01341, Vitvi02g01343, Vitvi02g01344, Vitvi02g01347, Vitvi02g01348, Vitvi02g01349, Vitvi02g01350, Vitvi02g01353, Vitvi02g01355, Vitvi02g04028, Vitvi02g04032, Vitvi02g04033, Vitvi02g04034, Vitvi02g04035, Vitvi02g04036, Vitvi02g04037, Vitvi12g00391, Vitvi12g00395, Vitvi12g00396, Vitvi12g00401, Vitvi02g04287, Vitvi14g01218, Vitvi06g01111, Vitvi16g00519, Vitvi05g00675, Vitvi05g00676, Vitvi05g00681, Vitvi07g00513, Vitvi03g00274, Vitvi07g00665, Vitvi18g00008, Vitvi12g02369, Vitvi12g02371, Vitvi12g02374

This is the pathway cellulose biosynthesis

Identifier: PWY-1001
Pathway class: Primary Cell Wall; Polysaccharide Biosynthesis; Secondary Cell Wall
Evidence in the reference record: experimental

Summary (from the reference record of this pathway):
Cellulose is present universally in the cell walls of plants. It accounts for about 20% (by weight) of the primary cell walls and about 50% of the secondary cell walls. The primary structure of cellulose is a linear array of D-glucose joined by beta (1,4) glycosyl linkage. The biosynthesis of cellulose is catalyzed by the cellulose synthase enzyme complex which is visualized as rosettes located in the plasma membrane. It is proposed that each rosette is composed of six subunits, and each rosette subunit in turn is composed of 6 cellulose synthases. Each individual cellulose synthase catalyzes the formation of one glucan chain which then associates with neighbor chains of the same rosette to form cellulose microfibrils [PMID 12514238]. In Arabidopsis, at least six cellulose synthase genes were shown to be required in cellulose synthesis. CesA1, CesA3, and CesA6 are involved in cellulose biosynthesis in the primary walls. CesA4, CesA7, and CesA8 are involved in cellulose synthesis in the secondary walls. Mutant and mutant complementation analysis indicate that these isoforms of cellulose synthase are not functionally redundant. UDP-glucose channeled from sucrose degradation is the substrate for cellulose synthesis. It was hypothesized that cellulose synthesis needs a primer. Recent work in cotton has shown that sitosterol-beta-glucose can serve as a primer. UDP-glucose can be used to form sterol cellodextrins from sitosterol-beta-glucose, presumably catalyzed by a cellulose synthase [PMID 11778054]. In addition to cellulose synthase, endo-1,4-beta-glucanase is also required in cellulose biosynthesis. It is possibly involved in trimming off defective glucans from the growing microfibrils, or cleaving off the sitosterol-beta-glucose primer from the growing glucan chains [PMID 11351091].
